Arginine degradation

Organism: Vigna angularis
Source: Plant Reactome R-VAN-1119289; GO: obsolete L-arginine catabolic process to proline via ornithine (GO:0010121)

Inferred computationally, by protein orthology, from the curated rice pathway; names of forms and residue numbers follow that pathway's proteins.

Parent pathway: Amino acid biosynthesis

Steps, following the curated links (steps without a link are placed after those that make their inputs):

Step 1. Conversion of arginine to ornithine
Equation: H2O + L-Arg => Urea + L-Orn
Location: mitochondrial matrix
Catalyst: LR48_Vigan11g055700, arginase activity (EC 3.5.3.1)
Where:
  L-Arg = L-argininium(1+)
  L-Orn = L-ornithinium(1+)
Followed by: step 2

Step 2. Conversion of ornithine to glutamate g-semialdehyde
Equation: L-Orn + 2OG => L-Glu5S + L-Glu
Location: mitochondrial matrix
Catalyst: LOC108334293, L-ornithine transaminase activity (EC 2.6.1.13)
Where:
  2OG = 2-oxoglutarate(2-)
  L-Glu5S = L-glutamic 5-semialdehyde zwitterion
  L-Glu = L-glutamate(1-)

Step 3. Conversion of P5C to L-Pro
Equation: 1PYR-5COOH + NAD(P)H + H+ => L-Pro + NAD(P)+
Location: cytosol
Catalyst: LOC108327925, pyrroline-5-carboxylate reductase activity (EC 1.5.1.2)
Where:
  1PYR-5COOH = (S)-1-pyrroline-5-carboxylate
  L-Pro = L-proline zwitterion

Step 4. Conversion of P5C to glutamate
Equation: 1PYR-5COOH + NAD+ => NADH + H+ + L-Glu
Location: mitochondrial matrix
Catalyst: LOC108323767, L-glutamate gamma-semialdehyde dehydrogenase (NAD+) activity (EC 1.2.1.88)

Members (4): LOC108323767, LOC108327925, LOC108334293, LR48_Vigan11g055700